Fatty acid elongation in Faecalibacillus faecis
Subsystem of 2126739.4 (emmamglass/ProbioticsAndWomensHealth), a genome-scale metabolic model of Faecalibacillus faecis. It holds 14 reactions and 2 genes.
The model file names no subsystems; reactions are grouped by the subsystem or pathway that their identifiers have in BiGG, VMH, KEGG or MetaCyc, so a group may be only a fragment of its pathway.
Identifiers like dex:HWD60_13890 are KEGG genes, often of other species, which seem to stand in for this genome's matching genes.

1. (3S)-3-Hydroxyacyl-CoA hydro-lyase (rxn06216_c), EC 4.2.1.-, 4.2.1.134, 4.2.1.17
   (S)-3-Hydroxyacyl-CoA <=> trans-2-Enoyl-CoA + H2O  (cytosol)
   Genes: dex:HWD60_13890

2. 3-Hydroxyacyl-Coa Dehydrogenase (C16:0) (rxn34739_c), EC 1.1.1.211, 1.1.1.35
   3-Oxopalmitoyl-CoA + NADH + H+ <=> NAD + (S)-3-Hydroxyhexadecanoyl-CoA  (cytosol)
   Genes: eel:EUBELI_01653

3. Enoyl-Coa Hydratase (C16:0) (rxn34733_c), EC 4.2.1.17, 4.2.1.74
   (S)-3-Hydroxyhexadecanoyl-CoA <=> (2E)-Hexadecenoyl-CoA + H2O  (cytosol)
   Genes: dex:HWD60_13890

4. 3-Hydroxyacyl-Coa Dehydrogenase (C8:0) (rxn34735_c), EC 1.1.1.211, 1.1.1.35
   3-Oxooctanoyl-CoA + NADH + H+ <=> NAD + (S)-Hydroxyoctanoyl-CoA  (cytosol)
   Genes: eel:EUBELI_01653

5. Enoyl-Coa Hydratase (C8:0) (rxn34729_c), EC 4.2.1.17, 4.2.1.74
   (S)-Hydroxyoctanoyl-CoA <=> (2E)-Octenoyl-CoA + H2O  (cytosol)
   Genes: dex:HWD60_13890

6. (3S)-3-Hydroxyacyl-CoA:NAD+ oxidoreductase (rxn06037_c), EC 1.1.1.-, 1.1.1.211, 1.1.1.35
   (S)-3-Hydroxyacyl-CoA + NAD <=> 3-Oxoacyl-CoA + NADH + H+  (cytosol)
   Genes: eel:EUBELI_01653

7. 3-Hydroxyacyl-Coa Dehydrogenase (C10:0) (rxn34736_c), EC 1.1.1.211, 1.1.1.35
   3-Oxodecanoyl-CoA + NADH + H+ <=> NAD + (S)-Hydroxydecanoyl-CoA  (cytosol)
   Genes: eel:EUBELI_01653

8. Enoyl-Coa Hydratase (C10:0) (rxn34730_c), EC 4.2.1.17, 4.2.1.74
   (S)-Hydroxydecanoyl-CoA <=> (2E)-Decenoyl-CoA + H2O  (cytosol)
   Genes: dex:HWD60_13890

9. 3-Hydroxyacyl-Coa Dehydrogenase (C12:0) (rxn34737_c), EC 1.1.1.211, 1.1.1.35
   3-Oxododecanoyl-CoA + NADH + H+ <=> NAD + (S)-3-Hydroxydodecanoyl-CoA  (cytosol)
   Genes: eel:EUBELI_01653

10. Enoyl-Coa Hydratase (C12:0) (rxn34731_c), EC 4.2.1.17, 4.2.1.74
   (S)-3-Hydroxydodecanoyl-CoA <=> (2E)-Dodecenoyl-CoA + H2O  (cytosol)
   Genes: dex:HWD60_13890

11. 3-Hydroxyacyl-Coa Dehydrogenase (C6:0) (rxn34734_c), EC 1.1.1.211, 1.1.1.35
   3-Oxohexanoyl-CoA + NADH + H+ <=> NAD + (S)-Hydroxyhexanoyl-CoA  (cytosol)
   Genes: eel:EUBELI_01653

12. Enoyl-Coa Hydratase (C6:0) (rxn34728_c), EC 4.2.1.-, 4.2.1.17, 4.2.1.74
   (S)-Hydroxyhexanoyl-CoA <=> (2E)-Hexenoyl-CoA + H2O  (cytosol)
   Genes: dex:HWD60_13890

13. 3-Hydroxyacyl-Coa Dehydrogenase (C14:0) (rxn34738_c), EC 1.1.1.211, 1.1.1.35
   3-Oxotetradecanoyl-CoA + NADH + H+ <=> NAD + (S)-3-Hydroxytetradecanoyl-CoA  (cytosol)
   Genes: eel:EUBELI_01653

14. Enoyl-Coa Hydratase (C14:0) (rxn34732_c), EC 4.2.1.17, 4.2.1.74
   (S)-3-Hydroxytetradecanoyl-CoA <=> (2E)-Tetradecenoyl-CoA + H2O  (cytosol)
   Genes: dex:HWD60_13890